# AT2G15740 targets

Organism: Arabidopsis thaliana
Source: PlantRegMap
Method: promoter motif matches that lie in conserved elements or pass the FunTFBS conservation filter

Targets with a functional binding site (FunTFBS) (169):
GUT1, AT5G15400, AT3G61320, AT2G05220, AT4G38550, AT3G25716, AT4G29490, AT4G15020, AT5G53110, MGT4, XRCC3, AT1G48440, LOV1, AT4G05040, STV1, AT5G10060, MYB122, AT1G64185, AT5G09225, CPL4, AT1G02870, AT4G05400, AT2G45010, SFC, PRORP1,
AT5G17250, CXIP1, MORF4, AT5G09310, UBC35, TPX2, MBD9, AT1G53645, AT1G22970, AT3G56840, AT1G48550, ABF3, AT2G31810, AT5G63290, PLA-I{beta]2, MIR405a, EXO70B1, AT3G01450, ADF6, AT5G10350, AT4G15030, RS27A, AT5G10910, AT4G29480, AT1G78420,
AT5G63300, AT3G45050, AT4G10790, SEP1, AT1G74770, LPPbeta, AT3G61100, APO2, AT3G24080, TIC55-II, AT4G21300, AT5G15280, AT5G05510, UVH3, AT5G05910, LOX6, NRPB11, AT4G14520, PEP, AT1G72175, AT2G37510, AT2G26780, THO5, BPM2, RFNR1,
AT1G55830, AT5G10900, AT4G10800, CHR18, AT4G38545, SWEET14, AT5G02730, AT5G24170, AT3G56830, AT5G15300, AT3G55160, AT2G43760, AT3G46020, SK21, AT5G15220, AT2G45700, EMB3108, AT5G55570, AT1G15970, AT5G63690, AT1G77420, mtACP2, AT4G27875, SRT2, AT1G48315,
GRF8, AT1G48560, SRPK4, AT3G48070, AT5G02502, AT1G69360, AT1G50410, SNM1, RDUF1, AT2G40700, AT2G04540, PnsB1, AT3G50910, AT2G16595, AT-HF, AT5G64552, RPL15, PRMT3, AT3G24230, ATZW10, PBC1, CB5-A, AT5G40348, AT3G12260, CAD1,
AT1G02890, AT5G64550, EMB2770, AT3G22450, ATP3, AT2G45685, RH1, AT1G11710, AT4G27880, AT4G15010, LON1, AT3G02190, AT5G15060, MLH3, AT5G17270, AT2G46900, BGAL16, AT3G47380, AT3G45040, AT5G55580, AT3G52100, AT3G29270, AT2G43210, PYL10, AT1G12470,
AT1G59960, AT3G09860, AT5G38720, KAC1, AT1G59970, AT4G36660, RUS2, AT1G36050, EMB2759, RPL3P, AT5G05230, AT5G38730, AT3G02200, AT3G19630, AT1G20110, AT1G72690, UPL6, AT5G57460, AT4G04190

Targets with a motif in a conserved element (844):
AT1G19990, EXO70E2, AT1G04590, MTM1, ARAD2, AT1G18280, PDE338, AT2G21187, CDPK6, AT1G63980, AT1G52320, OPT2, AT3G16190, AT5G01110, GLCAK, AT2G37240, AT3G12385, AT4G11380, AT1G02816, AT4G20030, ABCI21, NDL1, AT1G13030, AT2G25420, UGT71B1,
HPL1, ARO4, AT4G28020, AT1G21770, AT5G67540, PSAE-1, AT1G63420, AT3G26630, CSLA11, AT3G07090, GSTU5, AT5G51260, AT2G41960, PGR3, VPS20.1, CMT2, AT5G44450, AT1G06210, AT5G19900, AT5G41800, AT5G24190, ERO2, AT3G03570, HSP60-2, AT1G06510,
FPS1, GLU2, AT5G02811, EMB2769, ATSUV3, AT3G05746, AT3G07480, AT5G41650, PEX13, AT4G13720, AT1G10590, AT5G03380, AT5G05965, IMS1, AT1G71840, AT5G64970, AT4G32960, GRX4, AT1G06515, AT1G50950, AT4G23520, AT5G35570, GGH2, FAC19, AT1G78172,
LWD2, AT4G19390, UBP14, AT5G57010, AT5G16340, AT2G36140, UBC17, AT5G63830, AT2G30760, AT4G39925, ETFALPHA, AT5G41640, AT5G18540, AT1G06720, AT5G19960, AT1G07820, ATRPAC42, AT1G73470, CLV1, SAC3B, RAB1C, RABA1e, ETFBETA, RIN1, AT5G41850,
SKIP5, DAA1, TAF15b, AT5G18750, AT3G56570, CHR1, UBQ6, AT3G24518, TT5, pde191, AT1G61415, SIP1, AT3G48800, AT5G28660, PNM1, NF-YC4, AMSH2, AT3G10750, AT4G17010, STR16, FZL, APG3, AT4G11950, AT5G20790, AT3G43850,
PPT1, AT3G09430, AT3G58670, PLA2-GAMMA, AT4G15470, E12A11, AT5G64880, AT1G63850, AT1G20880, ABC1, WRKY58, AT1G09157, MEK1, AT3G62500, AT4G19095, AT4G23885, PRPS20, COQ3, A/N-InvD, EMB2261, AT4G18820, AT5G24500, DIS1, ACR9, EX2,
BSK11, ERCC1, CLPX, AT4G19180, PERK3, AT1G67785, AT3G01810, AT2G29820, ABCG3, ALA1, PERK14, AT4G30150, AT1G71828, ULT1, PHT1;8, AT1G75335, AT3G49410, SYP41, AT1G77405, AT5G47180, AT1G50380, MIRO1, CRR22, WRKY25, WTF1,
AT1G06960, RPB5E, AT1G44780, AT3G60340, AT5G01175, AT4G24840, AT3G49400, TIN1, AT3G26430, SKL1, AT3G15111, SAR3, AT5G18910, SK20, AT1G24405, AT4G33355, HEN2, AT3G12390, AT2G47100, AT1G20480, AT4G21720, AT5G14990, AT3G27240, AT1G65080, mtHsc70-1,
AT3G22100, PEPC1, AT2G38680, AT2G45360, AT5G12980, 2-Cys Prx B, AT5G47690, HVA22H, PSB28, AT1G19230, AT1G17665, AT5G22340, AT3G55140, SPHK2, AT3G62810, AT5G03590, APX6, AT1G28140, AT3G50370, AT3G62245, SECE1, NEET, AT5G40520, HON4, AT1G07470,
AT5G11620, AT3G50860, AT4G38932, SMG7, ALG12, OHP, ERL2, AT4G38950, CYP704B1, AT5G39570, ELO3, AT3G09410, TBL22, AT5G55840, BTI1, DEG1, AT2G35810, AT5G49840, AT1G12530, PI-4KBETA2, AT1G08710, BSM, IMPA-7, AT1G29240, HMGB3,
HGO, AT1G29030, PHB2, AT1G49180, AT2G35733, ATXR6, FC2, RUS5, ARI1, AT4G15520, PAB7, BI1, MAPKKK5, AT1G02960, AT5G47660, AT1G24350, AT3G57570, AT4G39838, AT5G55110, AT3G61010, AT4G00752, AT2G39000, PYR1, RPA70C, AT1G07795,
AT3G09720, AT1G71780, AT4G25600, AT1G14060, AAP8, AT3G50790, AT5G63135, AT5G42110, AT1G64450, AT5G41761, PUX5, AT5G37340, AT2G44198, NDP1, AGL30, CGL1, AT5G65495, ABP1, AT3G58530, AT5G38300, AT1G24360, AT5G67170, AT5G11850, AT4G02450, AT1G70209,
AT4G03120, AT2G36240, CCR3, AT2G20060, MIR156g, AT3G05810, AT5G10920, AT3G48880, AT3G02125, AT3G19940, AT2G40480, FZR3, SCO1, AT3G58450, AT4G02725, LpxC4, AT2G19630, AT3G29310, emb1067, AT3G53670, AT1G10720, AT3G22260, ET2, EBS1, EDA5,
AT3G11510, AT5G53340, AT3G01800, NFU5, AT5G02280, AT5G61865, AT1G29760, CPB, LCD, GCL2, VAL3, Lhca6, PHT4;6, AT3G44190, AT5G57610, Fes1C, DRT100, FHY1, AT1G55000, AT3G04560, AT1G01760, RAB1A, GAPCP-2, AT3G26130, AT1G48450,
MAP1A, ABO5, MSH3, AT5G51030, TRM10, HGPT, GSTU6, SUT2, AT2G32415, AT4G30620, INV-E, GSTZ1, AT1G15930, AT3G17340, ABCB3, ENODL16, AT4G23540, LpxC1, AT4G19800, PUB39, RLK, GAMMA CAL1, CDC25, AT4G21140, AT2G07746,
APG10, AT5G01980, AT3G62920, AT5G05200, ALG3, AT5G55660, NIC2, ACA11, AT1G11300, ATKRS-1, AT4G34310, PBE1, AT3G55050, ARA4, AT2G22580, EMB2757, BNS, AT3G62260, MS3, SHM3, TSPO, PRA7, AT5G65480, AT1G10690, LPLAT2,
HMA3, AT2G41250, PGSIP6, AT1G63110, AT5G51380, PAP15, PDX1.2, AT4G36550, AT3G53668, NHX5, AT2G43930, AT1G08360, cPT9, AT3G54510, AT5G17010, AT3G60050, HAC5, MKK2, PPR2, AT1G11940, AT4G03115, emb2444, AT2G44420, AT5G60963, AT2G07669,
AT1G29250, LrgB, AT1G58025, ENO1, MEE62, AT2G31140, AT5G26800, PPK1, AT3G18310, AT5G07380, AT1G67950, AT1G05840, AT4G15955, SRO1, ELF9, ARR3, CBL3, AT3G53970, TOC64-III, LETM2, AT1G75620, AT1G23230, AT1G17350, AT5G03700, KDTA,
TWD1, MYC3, GAUT4, CPK15, emb2411, MES17, AT2G13422, LSM3A, AT3G15770, TIM13, AT1G48460, AT2G40640, AT4G35880, AT1G01770, DTA4, RRA3, mtLPD1, AT2G35820, AT4G38520, DRB4, ADR1-L2, AT5G17360, CPSF73-I, AT1G03370, AT5G18200,
AT5G22320, AT4G00525, FT1, AT5G18850, AT1G02660, UBC19, AT3G59980, AT2G25500, AT3G50690, HSP93-III, AT1G30800, AT5G14790, CPA, AT5G03450, AT5G11480, AT4G38010, AT1G08845, BT3, AT2G04845, AT5G03390, AT5G46630, AT1G31240, AT3G13780, AT5G43740, AT5G16940,
RKP, AT4G24030, AT5G45360, AT4G12010, AT1G73820, AT3G13600, AT5G65440, ORC3, AT1G33260, MEF9, bHLH11, AT3G29305, AT3G22070, AT2G37580, LOH1, AT5G01970, AT4G30097, AT5G40530, RID3, WRKY12, AT1G13040, AT2G47360, AT1G44960, NUDT18, AT1G61020,
AT1G65070, AT2G44410, AER, AT1G54840, VIP3, MAML-4, P4H2, AT3G01160, RVE8, AT4G38140, CINV1, AT1G22651, AT3G01170, EC1.5, AT2G43370, AT5G11870, AT3G09730, AT3G08820, AT3G50845, AT1G70150, AT4G40050, AT5G02430, AT2G40760, ATRZ-1A, AT4G39986,
AT3G45830, HCF152, TZP, AT2G01554, AT2G37320, AT4G14500, EXO70H1, ANT1, AT2G04850, AT1G27000, ATGRIP, AT2G35738, DIS2, AT5G62370, AT1G80850, AT4G25210, MAGO, AT1G63490, AT3G60060, AT3G25160, CFIM-25, AT3G13500, AT5G06410, AT3G26670, AT2G27980,
PHYA, AT1G71760, AT2G39490, ARP5, AT5G05210, EBS5, AT1G21780, AT2G17975, AT1G64500, AT2G38780, AT3G05350, AT1G60080, AT1G19530, AT4G01040, AT3G61111, AT4G01400, NF-YB10, AT1G68770, AT2G44200, AT5G58510, AT2G23390, PUB12, AT1G22860, AT1G06730, AT5G10980,
EMB2765, AT1G51930, AT3G58660, AT3G19274, ATCG00110, AT2G22530, AT2G13350, AT5G58030, AT3G03330, EMB2279, DGAT3, AT5G25265, AT5G57080, AT5G14850, AT3G56770, CEL5, ALPHA-VPE, AT3G17740, AT4G29120, FAB1B, EMB3010, AT1G68710, AT3G54750, AT5G15680, OTC,
AT5G14530, AT5G38212, AT3G02450, AT1G11740, AT3G03560, AT1G71210, AT4G32680, AT1G63855, AT3G11100, ROPGAP3, NUDX1, AT4G26400, BIO2, AT4G01995, AT4G23620, NOXY2, AT5G25080, AT1G50890, XLG1, PAP2, emb1473, AT1G11100, ELF4-L1, ERD2, VPS35C,
AT2G10950, AT3G58110, FTRA2, U11/U12-31K, STY46, AT5G06560, AT1G73050, AT4G26555, ATMG00950, AT3G45820, PRR7, OFP8, AT5G25070, AT1G33250, AT1G13820, AT1G05910, PSRP6, AT1G69350, GPS1, AT5G14600, PEX19-2, ASHR2, NIP4;2, AT1G45000, AGD6,
AT4G31930, AT4G14170, AT1G78620, ASG3, ADK, UBA1, AT3G15110, AT1G34360, CDKE;1, PFD6, MIR859, AT2G22795, AT4G26730, AT4G09040, BTR1L, HON5, RAE1, AT5G60670, SSP4, AT1G21200, ATSLY1, AT1G08350, AT3G26910, DMP7, AT4G24025,
AT3G61670, AT1G16290, WRKY11, ATL3, AT2G16030, OCP3, AT1G49170, FTSZ1-1, AT3G20820, ABCI20, NIG, APO4, SK13, SPPL2, NHX4, AT5G03452, AT2G01220, AT4G04614, MTSSB, AT5G64680, CIB22, AT1G74510, PI-4KBETA1, AT1G02813, AT5G03880,
AT4G10950, AT5G58410, RSW3, GR-RBP6, AT3G58050, TRM11, CP12-3, AT3G66654, TAS3, AT5G11280, AT5G42770, AT5G44500, SUO, ABCG32, PPX1, NAGK, AT5G42220, mtLPD2, G3Pp1, AT1G12440, TPR16, AT1G13810, AT5G55610, AT3G61715, AT5G64670,
AT3G15357, PGM, CSP3, AT4G23820, AT1G54850, CRF9, AT4G36808, XYP1, RECQL2, GBF2, AT2G43140, AT2G31981, AT2G37470, AT5G47550, AT5G01120, AT1G06200, ATMG00140, PORB, ArRABA1h, AT1G05730, AT3G04160, SDIR1, VP2, AT1G10310, ILP1,
RRF, FRA1, AT4G31450, AT5G07135, AT5G47970, AT1G23030, BB, AT5G51140, AT3G50550, AT3G23390, ENODL7, PP7, PRMT10, AT5G63270, AT1G27213, AT4G17540, AT1G60820, SDG20, AT3G03100, HAP6, EMB1687, AT1G03350, VHA-E3, AT1G69610, AT5G58450,
AT5G10710, AT5G12100, LPA3, AT5G67220, AT3G17620, ARP7, AT5G50550, FAS2, AT3G18430, AT5G19680, MBF1C, AT3G59300, RS31a, AT5G50650, MORF1, AT5G06120, ZCW7, AT4G26542, IM, EIF2, PDX1.1, AT5G65490, AT5G61620, AT5G20120, AT2G45320,
SLT1, AT1G03810, AT3G18215, AT3G48810, AT5G43590, AT5G16250, AT2G37310, AT1G07830, SVR1, BZIP28, AT2G21780, AT5G41130, TPR1, AT4G21926, CBL, AT2G17670, PHOS32, APG7, VLN2

Family: C2H2
Product: C2H2-like zinc finger protein
